Protoporphyrin-IX biosynthesis in Paraplanobispora siamensis

Class: Porphyrin-containing compound metabolism. Proteins placed by automatic annotation (unreviewed entries).

Sub-pathway: 5-aminolevulinate from L-glutamyl-tRNA(Glu)
Step 1 of 2: glutamyl-tRNA reductase (EC 1.2.1.70). Genes: hemA (Psi01_15710, A0A8J3SA08)
  (S)-4-amino-5-oxopentanoate + tRNA(Glu) + NADP(+) = L-glutamyl-tRNA(Glu) + NADPH + H(+) [RHEA:12344]
Step 2 of 2: glutamate-1-semialdehyde 2,1-aminomutase (EC 5.4.3.8). Genes: hemL (Psi01_15760, A0A8J3WKL4)
  (S)-4-amino-5-oxopentanoate = 5-aminolevulinate [RHEA:14265]

Sub-pathway: coproporphyrinogen-III from 5-aminolevulinate
Step 1 of 4: porphobilinogen synthase (EC 4.2.1.24). Genes: hemB (Psi01_15740, A0A8J3SCQ0)
  2 5-aminolevulinate = porphobilinogen + 2 H2O + H(+) [RHEA:24064]
Step 4 of 4: uroporphyrinogen decarboxylase (EC 4.1.1.37). Genes: hemE (Psi01_13690, A0A8J3WHL4)
  uroporphyrinogen III + 4 H(+) = coproporphyrinogen III + 4 CO2 [RHEA:19865]
